Arginine and proline metabolism in Cryptosporangium arvum DSM 44712
Subsystem of EMBL GEMs Cryptosporangium arvum DSM 44712, a genome-scale metabolic model of Cryptosporangium arvum DSM 44712. It holds 38 reactions and 46 genes.
The model file names no subsystems; reactions are grouped by the subsystem or pathway that their identifiers have in BiGG, VMH, KEGG or MetaCyc, so a group may be only a fragment of its pathway.

reaction | equation | compartment | EC | gene rule | PMID
ACODA: Acetylornithine deacetylase | N2-Acetyl-L-ornithine + H2O => Acetate + Ornithine | cytosol | 3.5.1.16 | WP_035848040.1 | -
OCBT: Ornithine carbamoyltransferase | Carbamoyl phosphate + Ornithine <=> L-Citrulline + H+ + Phosphate | cytosol | 2.1.3.3 | WP_035850683.1 | -
ARGSS: Argininosuccinate synthase | L-Aspartate + ATP + L-Citrulline => AMP + N(omega)-(L-Arginino)succinate + H+ + Diphosphate | cytosol | 6.3.4.5 | WP_035855126.1 | -
ARGSL: Argininosuccinate lyase | N(omega)-(L-Arginino)succinate <=> L-Arginine + Fumarate | cytosol | 4.3.2.1 | WP_035855126.1 or WP_035856406.1 or WP_084700379.1 | -
ARGDC: Arginine decarboxylase | L-Arginine + H+ => Agmatine + CO2 | cytosol | 4.1.1.19 | WP_051571020.1 | -
AGMT: Agmatinase | Agmatine + H2O => Putrescine + Urea | cytosol | 3.5.3.11 | WP_035851821.1 or WP_035856566.1 | -
PTRCTA: Putrescine Transaminase | 2-Oxoglutarate + Putrescine => 4-Aminobutanal + L-Glutamate | cytosol | 2.6.1.82 | WP_084700138.1 | -
ABUTD: Aminobutyraldehyde dehydrogenase | 4-Aminobutanal + H2O + NAD+ => 4-Aminobutanoate + 2 H+ + NADH | cytosol | 1.2.1.3 | WP_035857100.1 or WP_035869594.1 | -
ABTA: 4-aminobutyrate transaminase | 4-Aminobutanoate + 2-Oxoglutarate => L-Glutamate + Succinic semialdehyde | cytosol | 2.6.1.19 | WP_035859233.1 or WP_051569654.1 or WP_051570119.1 or WP_051571251.1 | -
ACGS: N-acetylglutamate synthase | Acetyl-CoA + L-Glutamate => N-Acetyl-L-glutamate + CoA + H+ | cytosol | 2.3.1.1 | WP_035850679.1 | -
ACGK: Acetylglutamate kinase | N-Acetyl-L-glutamate + ATP => N-Acetyl-L-glutamyl 5-phosphate + ADP | cytosol | 2.7.2.8 | WP_035861949.1 | -
AGPR: N-acetyl-g-glutamyl-phosphate reductase | N-Acetyl-L-glutamate 5-semialdehyde + NADP+ + Phosphate <=> N-Acetyl-L-glutamyl 5-phosphate + H+ + NADPH | cytosol | 1.2.1.38 | WP_035850677.1 | -
ACOTA: Acetylornithine transaminase | N2-Acetyl-L-ornithine + 2-Oxoglutarate <=> N-Acetyl-L-glutamate 5-semialdehyde + L-Glutamate | cytosol | 2.6.1.11 | WP_035850681.1 | -
NACODA: N-acetylornithine deacetylase | N-Acetyl-L-glutamate 5-semialdehyde + H2O => Acetate + L-Glutamate 5-semialdehyde | cytosol | - | WP_035848040.1 | -
G5SADs: L-glutamate 5-semialdehyde dehydratase (spontaneous) | L-Glutamate 5-semialdehyde => 1-Pyrroline-5-carboxylate + H+ + H2O | cytosol | - | none (spontaneous) | -
P5CD: 1-pyrroline-5-carboxylate dehydrogenase | 1-Pyrroline-5-carboxylate + 2 H2O + NAD+ => L-Glutamate + H+ + NADH | cytosol | 1.5.1.12 | WP_035850545.1 or WP_035851095.1 | -
GLU5K: Glutamate 5-kinase | ATP + L-Glutamate => ADP + L-Glutamate 5-phosphate | cytosol | 2.7.2.11 | WP_035849273.1 | -
G5SD: Glutamate-5-semialdehyde dehydrogenase | L-Glutamate 5-phosphate + H+ + NADPH => L-Glutamate 5-semialdehyde + NADP+ + Phosphate | cytosol | 1.2.1.41 | WP_035849275.1 | -
G5SD2: Glutamate 5 semialdehyde dehydrogenase | L-Glutamate 5-phosphate + H+ + NADH => L-Glutamate 5-semialdehyde + NAD+ + Phosphate | cytosol | 1.2.1.41 | WP_035849275.1 | -
UNK3: 2-keto-4-methylthiobutyrate transamination | L-Glutamate + 2-keto-4-methylthiobutyrate => 2-Oxoglutarate + L-Methionine | cytosol | 2.6.1.5, 2.6.1.57 | WP_035851899.1 | -
ORNTA: Ornithine transaminase | 2-Oxoglutarate + Ornithine => L-Glutamate + L-Glutamate 5-semialdehyde | cytosol | 2.6.1.13 | WP_084700138.1 | -
P5CR: Pyrroline-5-carboxylate reductase | 1-Pyrroline-5-carboxylate + 2 H+ + NADPH => NADP+ + L-Proline | cytosol | 1.5.1.2 | WP_035858400.1 | -
PROD2: Proline dehydrogenase | FAD + L-Proline => 1-Pyrroline-5-carboxylate + FADH2 + H+ | cytosol | 1.5.99.8 | WP_035850545.1 or WP_035851093.1 | -
P5CRx: Pyrroline-5-carboxylate reductase(nadh) | 1-Pyrroline-5-carboxylate + 2 H+ + NADH => NAD+ + L-Proline | cytosol | 1.5.99.8 | WP_035858400.1 | -
SSALx: Succinate-semialdehyde dehydrogenase (NAD) | H2O + NAD+ + Succinic semialdehyde => 2 H+ + NADH + Succinate | cytosol | 1.2.1.24 | WP_035867717.1 or WP_084700433.1 or WP_084700866.1 or (WP_035849461.1 and WP_035856776.1) | -
SSALy: Succinate-semialdehyde dehydrogenase (NADP) | H2O + NADP+ + Succinic semialdehyde => 2 H+ + NADPH + Succinate | cytosol | 1.2.1.79 | WP_035849461.1 or WP_035851981.1 or WP_035852414.1 or WP_035856776.1 or WP_035857228.1 or WP_035867717.1 or WP_084700866.1 or (WP_035849461.1 and WP_035856776.1) | -
ARUH: L Arginine pyruvate transaminase | L-Arginine + Pyruvate <=> L-Alanine + 2-Oxoarginine | cytosol | 2.6.1.84 | WP_051571036.1 | -
OARGDC: Oxoarginine decarboxylase | H+ + 2-Oxoarginine => CO2 + 4-Guanidinobutanal | cytosol | 4.1.1.75 | WP_035855692.1 | -
GDBTALDH: 4 Guanidinobutanoate | H2O + NAD+ + 4-Guanidinobutanal => 2 H+ + NADH + 4 Guanidinobutanoate | cytosol | 1.2.1.54 | WP_051570947.1 | -
GUDBUTNAH: 4-Guanidinobutanoate amidinohydrolase | H2O + 4 Guanidinobutanoate => 4-Aminobutanoate + Urea | cytosol | 3.5.3.7 | WP_035857336.1 | -
ORNCD: Ornithine cyclodeaminase | Ornithine => Ammonium + L-Proline | cytosol | 4.3.1.12 | WP_035851088.1 | -
ORNDC: Ornithine Decarboxylase | H+ + Ornithine => CO2 + Putrescine | cytosol | 4.1.1.17 | WP_051571020.1 | -
AMPTASEPG: Aminopeptidase (pro-gly) | H2O + L-Prolinylglycine => Glycine + L-Proline | cytosol | - | WP_084702035.1 | -
CBPS: Carbamoyl-phosphate synthase (glutamine-hydrolysing) | 2 ATP + L-Glutamine + H2O + Bicarbonate => 2 ADP + Carbamoyl phosphate + L-Glutamate + 2 H+ + Phosphate | cytosol | 6.3.5.5 | WP_035850621.1 or WP_035850623.1 | -
MTRK: 5-methylthioribose kinase | 5-Methylthio-D-ribose + ATP => ADP + H+ + 5-Methylthio-5-deoxy-D-ribose 1-phosphate | cytosol | 2.7.1.100 | WP_051569716.1 or WP_084700045.1 | -
MTRI: 5-methylthioribose-1-phosphate isomerase | 5-Methylthio-5-deoxy-D-ribose 1-phosphate <=> 5-Methylthio-5-deoxy-D-ribulose 1-phosphate | cytosol | 5.3.1.23 | WP_051569716.1 or WP_084699863.1 | -
MDRPD: 5-Methylthio-5-deoxy-D-ribulose 1-phosphate dehydratase | 5-Methylthio-5-deoxy-D-ribulose 1-phosphate => H2O + 2,3-diketo-5-methylthio-1-phosphopentane | cytosol | 4.2.1.109 | WP_035848552.1 | -
DKMPPD: 2,3-diketo-5-methylthio-1-phosphopentane degradation reaction | H2O + O2 + 2,3-diketo-5-methylthio-1-phosphopentane => Formate + 2 H+ + Phosphate + 2-keto-4-methylthiobutyrate | cytosol | - | - | -